Pathway: Nitrogen metabolism - Streptomyces griseorubiginosus
KEGG pathway sge00910
Organism: Streptomyces griseorubiginosus (Prokaryotes > Bacteria > Actinomycetota > Streptomyces)
Genes are placed on KEGG's reference pathway by orthology. The organism may not use every step.
Class: Metabolism > Energy metabolism

## Assimilatory nitrate reduction, nitrate => ammonia (module M00531, partly present)
Step 1: Nitrate <=> Nitrite. Nitrite + Acceptor + H2O <=> Nitrate + Reduced acceptor (R00798, EC 1.7.99.-). Catalysed by assimilatory nitrate reductase electron transfer subunit: nasB (DWG14_05706); assimilatory nitrate reductase catalytic subunit: nasC (DWG14_05716).
Step 2: Nitrite => Ammonia. Ammonia + 3 NAD+ + 2 H2O <=> Nitrite + 3 NADH + 3 H+ (R00787, EC 1.7.1.15). Catalysed by nitrite reductase (NADH) large subunit: nasD (DWG14_05705); nitrite reductase (NADH) small subunit: nirD (DWG14_05704).

## Further reactions
- Carbamoyl phosphate => Carbamate. ATP + Carbamate <=> ADP + Carbamoyl phosphate (R01395, EC 2.7.2.2). Catalysed by carbamate kinase: arcC1 (DWG14_00290).
- Ammonia => L-Glutamine. ATP + L-Glutamate + Ammonia <=> ADP + Orthophosphate + L-Glutamine (R00253, EC 6.3.1.2). Catalysed by glutamine synthetase: glnA_1 (DWG14_00349), glnA_2 (DWG14_01362), glnA_3 (DWG14_06077), glnII (DWG14_06109), glnA_4 (DWG14_06127), ipuC (DWG14_06870).
- L-Glutamate <=> Ammonia. L-Glutamate + NAD+ + H2O <=> 2-Oxoglutarate + Ammonia + NADH + H+ (R00243, EC 1.4.1.2, 1.4.1.3). Catalysed by glutamate dehydrogenase (NAD(P)+): gdhA (DWG14_01387); glutamate dehydrogenase: gdhB_2 (DWG14_05107).
- L-Glutamate <=> Ammonia. L-Glutamate + NADP+ + H2O <=> 2-Oxoglutarate + Ammonia + NADPH + H+ (R00248, EC 1.4.1.13, 1.4.1.3). Catalysed by glutamate dehydrogenase (NAD(P)+): gdhA; glutamate synthase (NADPH) large chain: gltB (DWG14_06325); glutamate synthase (NADPH) small chain: gltD_1 (DWG14_06326), gltD_2 (DWG14_06389).
- L-Glutamine => L-Glutamate. 2 L-Glutamate + NADP+ <=> L-Glutamine + 2-Oxoglutarate + NADPH + H+ (R00114, EC 1.4.1.13). Catalysed by glutamate synthase (NADPH) large chain: gltB; glutamate synthase (NADPH) small chain: gltD_1, gltD_2.
- CO2 => HCO3-. HCO3- + H+ <=> CO2 + H2O (R10092, EC 4.2.1.1). Catalysed by carbonic anhydrase: mtcA1_1 (DWG14_01613), cynT_1 (DWG14_02066), cynT_2 (DWG14_03847), mtcA1_2 (DWG14_06240).
- 2-Nitropropane => Nitrite. Ethylnitronate + Oxygen + Reduced FMN <=> Acetaldehyde + Nitrite + FMN + H2O (R00025, EC 1.13.12.16). Catalysed by nitronate monooxygenase: DWG14_05628.
- Nitrile => Ammonia. Nitrile + 2 H2O <=> Carboxylate + Ammonia (R00540, EC 3.5.5.1). Catalysed by nitrilase: DWG14_00489.

## Other genes on the map
- narK (DWG14_05149): Nitrate/nitrite transporter NarK [K02575]
